Methylglyoxal degradation in Caulobacter zeae

Class: Secondary metabolite metabolism. Proteins placed by automatic annotation (unreviewed entries).

Sub-pathway: (R)-lactate from methylglyoxal
Step 2 of 2: hydroxyacylglutathione hydrolase (EC 3.1.2.6). Genes: gloB (SGCZBJ_05410, A0A2N5DPX7)
  an S-(2-hydroxyacyl)glutathione + H2O = a 2-hydroxy carboxylate + glutathione + H(+) [RHEA:21864]
